Prephenate biosynthesis in Thermolongibacillus altinsuensis

Class: Metabolic intermediate biosynthesis. Proteins placed by automatic annotation (unreviewed entries).

Sub-pathway: prephenate from chorismate
Step 1 of 1: chorismate mutase (EC 5.4.99.5). Genes: EDD69_101180 (A0A4R1QJZ8)
  chorismate = prephenate [RHEA:13897]
